One subsystem of phaeogem Chrysoparadoxa australica, a genome-scale metabolic model of Chrysoparadoxa australica: 6 reactions and 15 genes.

- malonyl-CoA + α-linolenoyl-CoA + H+ -> (11Z,14Z,17Z)-3-oxoicosatrienoyl-CoA + CoA + CO2 in the cytosol. RXN-13441, encoded by (C_australica_Contig_237_16_1) or (C_australica_Contig_1558_3_1) or (C_australica_Contig_120_13_13) or (C_australica_Contig_603_9_1) or (C_australica_Contig_732_1_3) or (C_australica_Contig_874_7_2).
- (11Z,14Z,17Z)-3-oxoicosatrienoyl-CoA + NAD(P)H + H+ -> (3R,11Z,14Z,17Z)-3-hydroxyicosatrienoyl-CoA + NAD(P)+ in the cytosol. RXN-12994, encoded by (C_australica_Contig_227_12_1) or (C_australica_Contig_2192_1_1) or (C_australica_Contig_1716_3_3).
- (3R,11Z,14Z,17Z)-3-hydroxyicosatrienoyl-CoA -> (2E,11Z,14Z,17Z)-icosatetraenoyl-CoA + H2O in the cytosol. RXN-13001, encoded by (C_australica_Contig_131_1_3) or (C_australica_Contig_599_16_2).
- (2E,11Z,14Z,17Z)-icosatetraenoyl-CoA + NADH + H+ -> (11Z,14Z,17Z)-icosatrienoyl-CoA + NAD+ in the cytosol. RXN-12997, encoded by (C_australica_Contig_1029_4_5) or (C_australica_Contig_1108_3_1).
- a [glycerolipid]-(11Z,14Z,17Z)-icosatrienoate + dioxygen + 2 a ferrocytochrome b5 + 2 H+ -> a [glycerolipid]-(8Z,11Z,14Z,17Z)-icosatetraenoate + 2 H2O + 2 a ferricytochrome b5 in the cytosol. RXN-16101, encoded by C_australica_Contig_404_9_8.
- a [glycerolipid]-(8Z,11Z,14Z,17Z)-icosatetraenoate + dioxygen + 2 a ferrocytochrome b5 + 2 H+ -> a [glycerolipid]-(5Z,8Z,11Z,14Z,17Z)-icosapentaenoate + 2 H2O + 2 a ferricytochrome b5 in the cytosol. eicosatetraenoate delta5 desaturase, encoded by C_australica_Contig_822_9_2.

Subsystem: icosapentaenoate biosynthesis V (8-desaturase, lower eukaryotes)